Organism: Lotus japonicus
Source: PlantRegMap (part 2 of 3)
Method: promoter scan with the factor's binding motif, no further support

Genes with the motif in their promoter, continued:
Lj1g3v0385430, Lj1g3v0385460, Lj1g3v0385480, Lj1g3v0396960, Lj1g3v0410080, Lj1g3v0410090, Lj1g3v0410100, Lj1g3v0410200, Lj1g3v0411300, Lj1g3v0411310, Lj1g3v0411480, Lj1g3v0411510, Lj1g3v0411520, Lj1g3v0414640, Lj1g3v0414820, Lj1g3v0415050, Lj1g3v0415240, Lj1g3v0415330, Lj1g3v0415640, Lj1g3v0415660, Lj1g3v0415850, Lj1g3v0416130, Lj1g3v0416160, Lj1g3v0416360, Lj1g3v0416410.2,
Lj1g3v0426610, Lj1g3v0426620, Lj1g3v0426630, Lj1g3v0426730, Lj1g3v0450090, Lj1g3v0450100, Lj1g3v0452260, Lj1g3v0452270, Lj1g3v0453370, Lj1g3v0453480, Lj1g3v0464510, Lj1g3v0488900, Lj1g3v0488930, Lj1g3v0490030, Lj1g3v0525450, Lj1g3v0525460, Lj1g3v0526490, Lj1g3v0526520, Lj1g3v0526530, Lj1g3v0526560, Lj1g3v0579430, Lj1g3v0579490, Lj1g3v0579500, Lj1g3v0579520, Lj1g3v0579720,
Lj1g3v0579770, Lj1g3v0589800, Lj1g3v0589810, Lj1g3v0593130, Lj1g3v0593730, Lj1g3v0605110, Lj1g3v0606210, Lj1g3v0606220, Lj1g3v0626400, Lj1g3v0639770, Lj1g3v0651960, Lj1g3v0672350, Lj1g3v0672500, Lj1g3v0672660, Lj1g3v0682810, Lj1g3v0705260, Lj1g3v0705430, Lj1g3v0715740, Lj1g3v0764260, Lj1g3v0764270, Lj1g3v0764430, Lj1g3v0775630, Lj1g3v0775800, Lj1g3v0785820, Lj1g3v0786130,
Lj1g3v0786180, Lj1g3v0806460, Lj1g3v0808640, Lj1g3v0809690, Lj1g3v0811870, Lj1g3v0811890, Lj1g3v0811910, Lj1g3v0827060, Lj1g3v0838120, Lj1g3v0841170, Lj1g3v0841470, Lj1g3v0874210, Lj1g3v0884410, Lj1g3v0887580, Lj1g3v0911980, Lj1g3v0911990, Lj1g3v0913140, Lj1g3v0913220, Lj1g3v0913240, Lj1g3v0948590, Lj1g3v0948720, Lj1g3v0971990, Lj1g3v0984260, Lj1g3v0984320, Lj1g3v0984410,
Lj1g3v0984580, Lj1g3v0987690, Lj1g3v1036310, Lj1g3v1074620, Lj1g3v1077730, Lj1g3v1077850, Lj1g3v1079210, Lj1g3v1079330, Lj1g3v1079340, Lj1g3v1091120, Lj1g3v1091130, Lj1g3v1091520, Lj1g3v1091530, Lj1g3v1112820, Lj1g3v1134030, Lj1g3v1182100, Lj1g3v1183600, Lj1g3v1218980, Lj1g3v1218990, Lj1g3v1222720, Lj1g3v1233770, Lj1g3v1243790, Lj1g3v1276990, Lj1g3v1289070, Lj1g3v1290520,
Lj1g3v1317010, Lj1g3v1318100, Lj1g3v1356830, Lj1g3v1360000, Lj1g3v1362080, Lj1g3v1363380, Lj1g3v1364500, Lj1g3v1382040, Lj1g3v1382060, Lj1g3v1386400, Lj1g3v1386870, Lj1g3v1388150, Lj1g3v1388160, Lj1g3v1399250, Lj1g3v1441380, Lj1g3v1454070, Lj1g3v1464130, Lj1g3v1466220, Lj1g3v1479310, Lj1g3v1486320, Lj1g3v1486330, Lj1g3v1486370, Lj1g3v1486380, Lj1g3v1498450, Lj1g3v1515830,
Lj1g3v1525860, Lj1g3v1525880, Lj1g3v1526040, Lj1g3v1526310, Lj1g3v1527600, Lj1g3v1537650, Lj1g3v1548720, Lj1g3v1585820, Lj1g3v1585830, Lj1g3v1596880, Lj1g3v1598100, Lj1g3v1604270, Lj1g3v1637530, Lj1g3v1638650, Lj1g3v1638690, Lj1g3v1648850, Lj1g3v1648880, Lj1g3v1649060, Lj1g3v1650090, Lj1g3v1650120, Lj1g3v1650170, Lj1g3v1650250, Lj1g3v1650290, Lj1g3v1708950, Lj1g3v1708960,
Lj1g3v1720030, Lj1g3v1720120, Lj1g3v1720230, Lj1g3v1720240, Lj1g3v1732310, Lj1g3v1733530, Lj1g3v1767760, Lj1g3v1779040, Lj1g3v1784250, Lj1g3v1784260, Lj1g3v1785980, Lj1g3v1786000, Lj1g3v1786110, Lj1g3v1787640, Lj1g3v1788010, Lj1g3v1788160, Lj1g3v1788410, Lj1g3v1788420, Lj1g3v1788440, Lj1g3v1798740, Lj1g3v1809890, Lj1g3v1811200, Lj1g3v1815500, Lj1g3v1815530, Lj1g3v1816560,
Lj1g3v1820900, Lj1g3v1901610, Lj1g3v1929120, Lj1g3v1930250, Lj1g3v1930280, Lj1g3v1932460, Lj1g3v1955050, Lj1g3v2035120, Lj1g3v2035280, Lj1g3v2035300, Lj1g3v2035310, Lj1g3v2035320, Lj1g3v2036360, Lj1g3v2036370, Lj1g3v2036520, Lj1g3v2036670, Lj1g3v2063170, Lj1g3v2064300, Lj1g3v2065460, Lj1g3v2068720, Lj1g3v2068830, Lj1g3v2070910, Lj1g3v2071040, Lj1g3v2093170, Lj1g3v2093180,
Lj1g3v2093240, Lj1g3v2093420, Lj1g3v2095610, Lj1g3v2095730, Lj1g3v2096110, Lj1g3v2096180, Lj1g3v2099350, Lj1g3v2100360, Lj1g3v2124840, Lj1g3v2124850, Lj1g3v2125940, Lj1g3v2126000, Lj1g3v2126020, Lj1g3v2126060, Lj1g3v2126090, Lj1g3v2139470, Lj1g3v2141070, Lj1g3v2142280, Lj1g3v2143350, Lj1g3v2143360, Lj1g3v2162790, Lj1g3v2162820, Lj1g3v2173060, Lj1g3v2183110, Lj1g3v2183130,
Lj1g3v2205370, Lj1g3v2227470, Lj1g3v2254730, Lj1g3v2265100, Lj1g3v2280650, Lj1g3v2296390, Lj1g3v2296430, Lj1g3v2297620, Lj1g3v2298630, Lj1g3v2300710, Lj1g3v2313020, Lj1g3v2313040, Lj1g3v2313050, Lj1g3v2315240, Lj1g3v2315260, Lj1g3v2315270, Lj1g3v2326680, Lj1g3v2327890, Lj1g3v2372290, Lj1g3v2372360, Lj1g3v2373680, Lj1g3v2373690, Lj1g3v2377970, Lj1g3v2416570, Lj1g3v2419710,
Lj1g3v2450170, Lj1g3v2450180, Lj1g3v2472330, Lj1g3v2482410, Lj1g3v2512650, Lj1g3v2512680, Lj1g3v2512710, Lj1g3v2533780, Lj1g3v2534820, Lj1g3v2535020, Lj1g3v2536120, Lj1g3v2546210, Lj1g3v2580570, Lj1g3v2580630, Lj1g3v2580910, Lj1g3v2580930, Lj1g3v2580970, Lj1g3v2580990, Lj1g3v2581030, Lj1g3v2581040, Lj1g3v2581110, Lj1g3v2582190, Lj1g3v2584520, Lj1g3v2595930, Lj1g3v2596950,
Lj1g3v2597970, Lj1g3v2608040, Lj1g3v2611560, Lj1g3v2611580, Lj1g3v2611620, Lj1g3v2611640, Lj1g3v2611670, Lj1g3v2626320, Lj1g3v2629790, Lj1g3v2631950, Lj1g3v2659360, Lj1g3v2661410, Lj1g3v2682510, Lj1g3v2807970, Lj1g3v2808100, Lj1g3v2809390, Lj1g3v2809410, Lj1g3v2809420, Lj1g3v2834940, Lj1g3v2835980, Lj1g3v2838140, Lj1g3v2839200, Lj1g3v2852400, Lj1g3v2852510, Lj1g3v2862520,
Lj1g3v2862750, Lj1g3v2862760, Lj1g3v2883820, Lj1g3v2883870, Lj1g3v2896200, Lj1g3v2896210, Lj1g3v2908510, Lj1g3v2909550, Lj1g3v2923020, Lj1g3v2923130, Lj1g3v2924190, Lj1g3v2924200, Lj1g3v2940660, Lj1g3v2941870, Lj1g3v2964770, Lj1g3v2975890, Lj1g3v2976000, Lj1g3v2976010, Lj1g3v2977040, Lj1g3v2977050, Lj1g3v2977060, Lj1g3v2977090, Lj1g3v2977100, Lj1g3v2994530, Lj1g3v3020900,
Lj1g3v3021020, Lj1g3v3021220, Lj1g3v3022330, Lj1g3v3023560, Lj1g3v3023570, Lj1g3v3023580, Lj1g3v3028280, Lj1g3v3029350, Lj1g3v3053730, Lj1g3v3063980, Lj1g3v3078350, Lj1g3v3078360, Lj1g3v3101550, Lj1g3v3103810, Lj1g3v3115200, Lj1g3v3116550, Lj1g3v3126650, Lj1g3v3137690, Lj1g3v3182260, Lj1g3v3182280, Lj1g3v3182350, Lj1g3v3182460, Lj1g3v3183500, Lj1g3v3207820, Lj1g3v3217990,
Lj1g3v3218010, Lj1g3v3218030, Lj1g3v3231330, Lj1g3v3231340, Lj1g3v3231370.3, Lj1g3v3244510, Lj1g3v3244610, Lj1g3v3289920, Lj1g3v3289970, Lj1g3v3313170, Lj1g3v3314180, Lj1g3v3328680, Lj1g3v3328830, Lj1g3v3329130, Lj1g3v3329160, Lj1g3v3329170, Lj1g3v3329440, Lj1g3v3329460, Lj1g3v3329590, Lj1g3v3330310, Lj1g3v3330330, Lj1g3v3330340, Lj1g3v3330680, Lj1g3v3354460, Lj1g3v3355520,
Lj1g3v3381020, Lj1g3v3381030, Lj1g3v3381160, Lj1g3v3381180, Lj1g3v3384650, Lj1g3v3390060, Lj1g3v3402230, Lj1g3v3403250, Lj1g3v3404270, Lj1g3v3404410, Lj1g3v3404490, Lj1g3v3404500, Lj1g3v3407690, Lj1g3v3438800, Lj1g3v3438820, Lj1g3v3438860, Lj1g3v3438890, Lj1g3v3441220, Lj1g3v3441250, Lj1g3v3443720, Lj1g3v3443820, Lj1g3v3443860, Lj1g3v3443890, Lj1g3v3444140, Lj1g3v3444290,
Lj1g3v3445320, Lj1g3v3458480, Lj1g3v3466100, Lj1g3v3541590, Lj1g3v3542660, Lj1g3v3556870, Lj1g3v3556880, Lj1g3v3557110, Lj1g3v3558150, Lj1g3v3580330, Lj1g3v3580340, Lj1g3v3580420, Lj1g3v3580510, Lj1g3v3592770, Lj1g3v3597270, Lj1g3v3608420, Lj1g3v3609560, Lj1g3v3631740, Lj1g3v3631750, Lj1g3v3631760, Lj1g3v3646370, Lj1g3v3646400, Lj1g3v3668840, Lj1g3v3668850, Lj1g3v3678870,
Lj1g3v3690010, Lj1g3v3690190, Lj1g3v3690310, Lj1g3v3690330, Lj1g3v3690410, Lj1g3v3703660, Lj1g3v3704930, Lj1g3v3705030, Lj1g3v3716740, Lj1g3v3716850, Lj1g3v3719140, Lj1g3v3729230, Lj1g3v3729240, Lj1g3v3729360, Lj1g3v3740550, Lj1g3v3753740, Lj1g3v3754810, Lj1g3v3764980, Lj1g3v3768340, Lj1g3v3779380, Lj1g3v3809460, Lj1g3v3833770, Lj1g3v3833800, Lj1g3v3833840, Lj1g3v3833850,
Lj1g3v3834110, Lj1g3v3835540, Lj1g3v3835610, Lj1g3v3835680, Lj1g3v3835690, Lj1g3v3835760, Lj1g3v3846990, Lj1g3v3847030, Lj1g3v3847170, Lj1g3v3847180, Lj1g3v3847190, Lj1g3v3847250, Lj1g3v3847460, Lj1g3v3891890, Lj1g3v3891970, Lj1g3v3892080, Lj1g3v3902490, Lj1g3v3902520, Lj1g3v3902570, Lj1g3v3902670, Lj1g3v3903040, Lj1g3v3904230, Lj1g3v3904240, Lj1g3v3904370, Lj1g3v3904390,
Lj1g3v3904490, Lj1g3v3917930, Lj1g3v3918080, Lj1g3v3932460, Lj1g3v3943550, Lj1g3v3946000, Lj1g3v3948100, Lj1g3v3958280, Lj1g3v3964600, Lj1g3v3974770, Lj1g3v3975140, Lj1g3v3975220, Lj1g3v3979280, Lj1g3v4012610, Lj1g3v4012880, Lj1g3v4012890, Lj1g3v4012970, Lj1g3v4014000, Lj1g3v4027080, Lj1g3v4027090, Lj1g3v4047190, Lj1g3v4047270, Lj1g3v4058620, Lj1g3v4059170, Lj1g3v4081770,
Lj1g3v4081830, Lj1g3v4093310, Lj1g3v4103600, Lj1g3v4106900, Lj1g3v4107030, Lj1g3v4117210, Lj1g3v4118220, Lj1g3v4118220.3, Lj1g3v4139510, Lj1g3v4139530, Lj1g3v4140620, Lj1g3v4156070, Lj1g3v4215500, Lj1g3v4226850, Lj1g3v4226930, Lj1g3v4238010, Lj1g3v4274410, Lj1g3v4275540, Lj1g3v4288710, Lj1g3v4288760, Lj1g3v4288950, Lj1g3v4288960, Lj1g3v4289060, Lj1g3v4303210, Lj1g3v4316370,
Lj1g3v4317490, Lj1g3v4317500, Lj1g3v4328950, Lj1g3v4339020, Lj1g3v4372180, Lj1g3v4372250, Lj1g3v4382270, Lj1g3v4382280, Lj1g3v4394330, Lj1g3v4407540, Lj1g3v4409660, Lj1g3v4419870, Lj1g3v4431080, Lj1g3v4435480, Lj1g3v4446650, Lj1g3v4449180, Lj1g3v4449200, Lj1g3v4450480, Lj1g3v4451570, Lj1g3v4451580, Lj1g3v4454670, Lj1g3v4481310, Lj1g3v4483360, Lj1g3v4483390, Lj1g3v4483430,
Lj1g3v4483640, Lj1g3v4483980, Lj1g3v4484150, Lj1g3v4484260, Lj1g3v4495330, Lj1g3v4515400, Lj1g3v4515410, Lj1g3v4515650, Lj1g3v4515660, Lj1g3v4515700, Lj1g3v4515910, Lj1g3v4516060, Lj1g3v4516130, Lj1g3v4528390, Lj1g3v4528400, Lj1g3v4528420, Lj1g3v4528490, Lj1g3v4528550, Lj1g3v4528600, Lj1g3v4528720, Lj1g3v4528730, Lj1g3v4538790, Lj1g3v4538830, Lj1g3v4548970, Lj1g3v4554450,
Lj1g3v4554460, Lj1g3v4554620, Lj1g3v4554720, Lj1g3v4565000, Lj1g3v4565100, Lj1g3v4578440, Lj1g3v4578490, Lj1g3v4578520, Lj1g3v4578840, Lj1g3v4578960, Lj1g3v4579050, Lj1g3v4579160, Lj1g3v4579170, Lj1g3v4579460, Lj1g3v4579580, Lj1g3v4590840, Lj1g3v4590850.2, Lj1g3v4590880, Lj1g3v4590960, Lj1g3v4591130, Lj1g3v4594320, Lj1g3v4594330, Lj1g3v4667920, Lj1g3v4668090, Lj1g3v4668280,
Lj1g3v4680350, Lj1g3v4690410, Lj1g3v4690430, Lj1g3v4691490, Lj1g3v4691520, Lj1g3v4692780, Lj1g3v4693210, Lj1g3v4694280, Lj1g3v4694370, Lj1g3v4694390, Lj1g3v4695470, Lj1g3v4695490, Lj1g3v4698640, Lj1g3v4701980, Lj1g3v4714130, Lj1g3v4717440, Lj1g3v4727870, Lj1g3v4728910, Lj1g3v4752650, Lj1g3v4752660, Lj1g3v4752670, Lj1g3v4752680, Lj1g3v4752690, Lj1g3v4752760, Lj1g3v4752890,
Lj1g3v4753100, Lj1g3v4753110, Lj1g3v4753130, Lj1g3v4753140, Lj1g3v4753170, Lj1g3v4753200, Lj1g3v4753250, Lj1g3v4753320, Lj1g3v4763510, Lj1g3v4763540, Lj1g3v4763550, Lj1g3v4763740, Lj1g3v4763810, Lj1g3v4763820, Lj1g3v4764240, Lj1g3v4765000, Lj1g3v4766270, Lj1g3v4777340, Lj1g3v4779480, Lj1g3v4779510, Lj1g3v4789600, Lj1g3v4790800, Lj1g3v4790810, Lj1g3v4790840, Lj1g3v4804050,
Lj1g3v4804120, Lj1g3v4804130, Lj1g3v4804230, Lj1g3v4805290, Lj1g3v4819940, Lj1g3v4830210, Lj1g3v4830350, Lj1g3v4830440, Lj1g3v4830450, Lj1g3v4831710, Lj1g3v4834120, Lj1g3v4849470, Lj1g3v4862670, Lj1g3v4863140, Lj1g3v4875690, Lj1g3v4895930, Lj1g3v4899030, Lj1g3v4917400, Lj1g3v4917410, Lj1g3v4919930, Lj1g3v4931290, Lj1g3v4931360, Lj1g3v4931400, Lj1g3v4931540, Lj1g3v4931670,
Lj1g3v4954950, Lj1g3v4955050, Lj1g3v4955140, Lj1g3v4957680, Lj1g3v4958860, Lj1g3v4979980, Lj1g3v4979990, Lj1g3v4994140, Lj1g3v4998400, Lj1g3v4998510, Lj1g3v4999550, Lj1g3v5020690, Lj1g3v5020700, Lj1g3v5020780, Lj1g3v5020810, Lj1g3v5020900, Lj1g3v5031310, Lj1g3v5034480, Lj1g3v5034530, Lj1g3v5034560, Lj1g3v5034740, Lj1g3v5034940, Lj1g3v5060970, Lj1g3v5061300, Lj1g3v5062500,
Lj1g3v5062710, Lj2g3v0025890, Lj2g3v0025920, Lj2g3v0039090, Lj2g3v0076270, Lj2g3v0088840, Lj2g3v0091190, Lj2g3v0125070, Lj2g3v0136430, Lj2g3v0136500, Lj2g3v0205660, Lj2g3v0205740, Lj2g3v0205840, Lj2g3v0227080, Lj2g3v0265420, Lj2g3v0276740, Lj2g3v0276750, Lj2g3v0286840, Lj2g3v0287000, Lj2g3v0300180, Lj2g3v0301190, Lj2g3v0305380, Lj2g3v0308650, Lj2g3v0308660, Lj2g3v0308670,
Lj2g3v0319160, Lj2g3v0320520, Lj2g3v0343850, Lj2g3v0346180, Lj2g3v0392960, Lj2g3v0415220, Lj2g3v0415300, Lj2g3v0435510, Lj2g3v0435600, Lj2g3v0436630, Lj2g3v0440390, Lj2g3v0461500, Lj2g3v0462750, Lj2g3v0463780, Lj2g3v0473860, Lj2g3v0483890, Lj2g3v0483900, Lj2g3v0484920, Lj2g3v0484930, Lj2g3v0509050, Lj2g3v0523420, Lj2g3v0533640, Lj2g3v0549940, Lj2g3v0550000, Lj2g3v0561080,
Lj2g3v0561230, Lj2g3v0571560, Lj2g3v0571610, Lj2g3v0571670, Lj2g3v0592900, Lj2g3v0603070, Lj2g3v0604200, Lj2g3v0604210, Lj2g3v0604270, Lj2g3v0604370, Lj2g3v0604420, Lj2g3v0604430, Lj2g3v0605450, Lj2g3v0621130, Lj2g3v0621160, Lj2g3v0621170, Lj2g3v0621370, Lj2g3v0621380, Lj2g3v0621460, Lj2g3v0632000, Lj2g3v0632070, Lj2g3v0632670, Lj2g3v0632680, Lj2g3v0632700, Lj2g3v0633870,
Lj2g3v0634890, Lj2g3v0635170, Lj2g3v0635180, Lj2g3v0635370, Lj2g3v0635380, Lj2g3v0635460, Lj2g3v0635470, Lj2g3v0635830, Lj2g3v0636040, Lj2g3v0636170, Lj2g3v0636220, Lj2g3v0636400, Lj2g3v0636410, Lj2g3v0636920, Lj2g3v0658190, Lj2g3v0661670, Lj2g3v0675880, Lj2g3v0676900, Lj2g3v0690100, Lj2g3v0690350, Lj2g3v0690360, Lj2g3v0694670, Lj2g3v0694730, Lj2g3v0721170, Lj2g3v0721180,
Lj2g3v0727370, Lj2g3v0727380, Lj2g3v0740630, Lj2g3v0741760, Lj2g3v0741770, Lj2g3v0741970, Lj2g3v0741980, Lj2g3v0766400, Lj2g3v0766460, Lj2g3v0776950, Lj2g3v0776990, Lj2g3v0777000, Lj2g3v0777030, Lj2g3v0777040, Lj2g3v0777130, Lj2g3v0777380, Lj2g3v0778470, Lj2g3v0780560, Lj2g3v0793710, Lj2g3v0795740, Lj2g3v0795750, Lj2g3v0795770, Lj2g3v0798840, Lj2g3v0808880, Lj2g3v0812010,
Lj2g3v0813190, Lj2g3v0824630, Lj2g3v0824700, Lj2g3v0851030, Lj2g3v0854110, Lj2g3v0855390, Lj2g3v0856600, Lj2g3v0866680, Lj2g3v0876710, Lj2g3v0878940, Lj2g3v0894320, Lj2g3v0911650, Lj2g3v0914590, Lj2g3v0914630, Lj2g3v0914760, Lj2g3v0915000, Lj2g3v0915010, Lj2g3v0919480, Lj2g3v0921520, Lj2g3v0932720, Lj2g3v0932840, Lj2g3v0933930, Lj2g3v0933960, Lj2g3v0945240, Lj2g3v1002590,
Lj2g3v1002600, Lj2g3v1002650, Lj2g3v1002660, Lj2g3v1014270, Lj2g3v1015610, Lj2g3v1019740, Lj2g3v1022270, Lj2g3v1022430, Lj2g3v1022560, Lj2g3v1022670, Lj2g3v1022720, Lj2g3v1022860, Lj2g3v1022970, Lj2g3v1024020, Lj2g3v1024050, Lj2g3v1024220, Lj2g3v1024250, Lj2g3v1024280, Lj2g3v1024300, Lj2g3v1034420, Lj2g3v1035940, Lj2g3v1068310, Lj2g3v1068340, Lj2g3v1068480, Lj2g3v1068490,
Lj2g3v1068720, Lj2g3v1068830, Lj2g3v1068930, Lj2g3v1068940, Lj2g3v1069030, Lj2g3v1069170, Lj2g3v1069200, Lj2g3v1069420, Lj2g3v1079590, Lj2g3v1079680, Lj2g3v1090800, Lj2g3v1090810, Lj2g3v1106410, Lj2g3v1106420, Lj2g3v1154110, Lj2g3v1155460, Lj2g3v1155570, Lj2g3v1155630, Lj2g3v1168790, Lj2g3v1171130, Lj2g3v1172420, Lj2g3v1172520, Lj2g3v1182640, Lj2g3v1182680, Lj2g3v1196730,
Lj2g3v1196760, Lj2g3v1199910, Lj2g3v1200110, Lj2g3v1200120, Lj2g3v1201190, Lj2g3v1203530, Lj2g3v1226700, Lj2g3v1241120, Lj2g3v1241160, Lj2g3v1242350, Lj2g3v1254000, Lj2g3v1254040, Lj2g3v1255060, Lj2g3v1267160, Lj2g3v1277280, Lj2g3v1277540, Lj2g3v1277820, Lj2g3v1278950, Lj2g3v1280030, Lj2g3v1280040, Lj2g3v1296280, Lj2g3v1326400, Lj2g3v1337600, Lj2g3v1337610, Lj2g3v1338860,
Lj2g3v1366010, Lj2g3v1366020, Lj2g3v1367130, Lj2g3v1368190, Lj2g3v1369270, Lj2g3v1378780, Lj2g3v1389040, Lj2g3v1389090, Lj2g3v1389160, Lj2g3v1389220, Lj2g3v1389390, Lj2g3v1403800, Lj2g3v1404810, Lj2g3v1414910, Lj2g3v1415050, Lj2g3v1415510, Lj2g3v1437320, Lj2g3v1438380, Lj2g3v1438390, Lj2g3v1438410, Lj2g3v1438430, Lj2g3v1438500, Lj2g3v1467780, Lj2g3v1467790, Lj2g3v1467970,
Lj2g3v1468520, Lj2g3v1468600, Lj2g3v1469640, Lj2g3v1483010, Lj2g3v1485050, Lj2g3v1495080, Lj2g3v1497160, Lj2g3v1499300, Lj2g3v1510610, Lj2g3v1510660, Lj2g3v1521940, Lj2g3v1533010, Lj2g3v1533030, Lj2g3v1533040, Lj2g3v1536370, Lj2g3v1549630, Lj2g3v1549730, Lj2g3v1549990, Lj2g3v1550170, Lj2g3v1550480, Lj2g3v1550490, Lj2g3v1550570, Lj2g3v1560860, Lj2g3v1573020, Lj2g3v1574130,
Lj2g3v1587490, Lj2g3v1588560, Lj2g3v1599820, Lj2g3v1612040, Lj2g3v1612050, Lj2g3v1612070, Lj2g3v1612080, Lj2g3v1613090, Lj2g3v1613160, Lj2g3v1623170, Lj2g3v1633210, Lj2g3v1643270, Lj2g3v1644350, Lj2g3v1645520, Lj2g3v1645530, Lj2g3v1647750, Lj2g3v1647850, Lj2g3v1647930, Lj2g3v1647940, Lj2g3v1659370, Lj2g3v1659520, Lj2g3v1659620, Lj2g3v1670860, Lj2g3v1670930, Lj2g3v1692140,
Lj2g3v1693150, Lj2g3v1705420, Lj2g3v1717660, Lj2g3v1728760, Lj2g3v1728810, Lj2g3v1728820, Lj2g3v1729050, Lj2g3v1731300, Lj2g3v1733420, Lj2g3v1758400, Lj2g3v1778690, Lj2g3v1778710, Lj2g3v1802030, Lj2g3v1816230, Lj2g3v1828390, Lj2g3v1828400, Lj2g3v1828800, Lj2g3v1828870, Lj2g3v1830950, Lj2g3v1834010, Lj2g3v1836080, Lj2g3v1849260, Lj2g3v1880860, Lj2g3v1890970, Lj2g3v1902080,
Lj2g3v1902090, Lj2g3v1902110, Lj2g3v1904440, Lj2g3v1904500, Lj2g3v1925710, Lj2g3v1925720, Lj2g3v1925750, Lj2g3v1965100, Lj2g3v1965110, Lj2g3v1968240, Lj2g3v1968250, Lj2g3v1968260, Lj2g3v1980730, Lj2g3v1981880, Lj2g3v1984040, Lj2g3v1984140, Lj2g3v1984630, Lj2g3v1984640, Lj2g3v1984650, Lj2g3v1985240, Lj2g3v1985260, Lj2g3v1985280, Lj2g3v1985290, Lj2g3v1985350, Lj2g3v1985360,
Lj2g3v1985380, Lj2g3v1988690, Lj2g3v1988810, Lj2g3v1988910, Lj2g3v1988930, Lj2g3v2001420, Lj2g3v2001430, Lj2g3v2001540, Lj2g3v2001610, Lj2g3v2001620, Lj2g3v2001700, Lj2g3v2001770, Lj2g3v2001820, Lj2g3v2002150, Lj2g3v2002240, Lj2g3v2002600, Lj2g3v2002760, Lj2g3v2002770, Lj2g3v2013130, Lj2g3v2016210, Lj2g3v2016220, Lj2g3v2017300, Lj2g3v2017340, Lj2g3v2017480, Lj2g3v2017530,
Lj2g3v2017680, Lj2g3v2017690, Lj2g3v2051020, Lj2g3v2083370, Lj2g3v2083380, Lj2g3v2087710, Lj2g3v2088000, Lj2g3v2088470, Lj2g3v2088490, Lj2g3v2089550, Lj2g3v2089570, Lj2g3v2101940, Lj2g3v2113110, Lj2g3v2124240, Lj2g3v2125010, Lj2g3v2125170, Lj2g3v2135950, Lj2g3v2149530, Lj2g3v2173060, Lj2g3v2245110, Lj2g3v2246180, Lj2g3v2256210, Lj2g3v2256220, Lj2g3v2256380, Lj2g3v2279580,
Lj2g3v2326330, Lj2g3v2336360, Lj2g3v2338410, Lj2g3v2339470, Lj2g3v2350490, Lj2g3v2351510, Lj2g3v2351570, Lj2g3v2352610, Lj2g3v2353630, Lj2g3v2365850, Lj2g3v2400280, Lj2g3v2413500, Lj2g3v2416030, Lj2g3v2472500, Lj2g3v2506760, Lj2g3v2507800, Lj2g3v2507910, Lj2g3v2509020, Lj2g3v2510030, Lj2g3v2535450, Lj2g3v2537560, Lj2g3v2540620, Lj2g3v2543810, Lj2g3v2560010, Lj2g3v2560060,
Lj2g3v2585500, Lj2g3v2599900, Lj2g3v2647220, Lj2g3v2647230, Lj2g3v2659350, Lj2g3v2661490, Lj2g3v2661580, Lj2g3v2704420, Lj2g3v2772300, Lj2g3v2794470, Lj2g3v2794520, Lj2g3v2805650, Lj2g3v2807710, Lj2g3v2807720, Lj2g3v2807740, Lj2g3v2831890, Lj2g3v2843400, Lj2g3v2843450, Lj2g3v2843480, Lj2g3v2843610, Lj2g3v2843700, Lj2g3v2855950, Lj2g3v2876130, Lj2g3v2878260, Lj2g3v2878320,
Lj2g3v2878410, Lj2g3v2904610, Lj2g3v2904660, Lj2g3v2904670, Lj2g3v2904710.2, Lj2g3v2904710.3, Lj2g3v2905000, Lj2g3v2915100, Lj2g3v2925160, Lj2g3v2927440, Lj2g3v2948510, Lj2g3v2974850, Lj2g3v2974860, Lj2g3v2984880, Lj2g3v2985960, Lj2g3v2985980, Lj2g3v2986040, Lj2g3v3007440, Lj2g3v3007460, Lj2g3v3007560, Lj2g3v3022850, Lj2g3v3022880, Lj2g3v3022900, Lj2g3v3058520, Lj2g3v3058570,
Lj2g3v3058640, Lj2g3v3070850.3, Lj2g3v3071920, Lj2g3v3072930, Lj2g3v3072940, Lj2g3v3085370, Lj2g3v3086570, Lj2g3v3086580, Lj2g3v3090620, Lj2g3v3105990, Lj2g3v3106280, Lj2g3v3108450, Lj2g3v3109550, Lj2g3v3132340, Lj2g3v3132450, Lj2g3v3133940, Lj2g3v3133950, Lj2g3v3188360, Lj2g3v3188400, Lj2g3v3199560, Lj2g3v3209570, Lj2g3v3209740, Lj2g3v3224230, Lj2g3v3224240, Lj2g3v3244690,
Lj2g3v3245700, Lj2g3v3245760, Lj2g3v3246890, Lj2g3v3248940, Lj2g3v3261170, Lj2g3v3261180, Lj2g3v3281270, Lj2g3v3302440, Lj2g3v3315670, Lj2g3v3318750, Lj2g3v3318860, Lj2g3v3337350, Lj2g3v3338870, Lj2g3v3338890, Lj2g3v3338950, Lj2g3v3339160, Lj2g3v3339170, Lj2g3v3339250, Lj2g3v3339350, Lj2g3v3339360, Lj2g3v3339430, Lj2g3v3339790, Lj2g3v3341840, Lj2g3v3413250, Lj2g3v3413300,
Lj2g3v3413330, Lj3g3v0002070, Lj3g3v0015490, Lj3g3v0028590, Lj3g3v0030630, Lj3g3v0030690, Lj3g3v0030810, Lj3g3v0042060, Lj3g3v0044340, Lj3g3v0075740, Lj3g3v0095860, Lj3g3v0129260, Lj3g3v0129400, Lj3g3v0139540, Lj3g3v0139600, Lj3g3v0139610, Lj3g3v0139620, Lj3g3v0190810, Lj3g3v0200830, Lj3g3v0290240, Lj3g3v0290260, Lj3g3v0290490, Lj3g3v0300690, Lj3g3v0323510, Lj3g3v0323520,
Lj3g3v0323540, Lj3g3v0336730, Lj3g3v0338910, Lj3g3v0338920, Lj3g3v0338940, Lj3g3v0370380, Lj3g3v0370410, Lj3g3v0370430, Lj3g3v0370480, Lj3g3v0392830, Lj3g3v0397190, Lj3g3v0421650, Lj3g3v0424020, Lj3g3v0424030, Lj3g3v0424060, Lj3g3v0424080, Lj3g3v0428500, Lj3g3v0428600, Lj3g3v0428860, Lj3g3v0428990, Lj3g3v0429050, Lj3g3v0429100, Lj3g3v0429180, Lj3g3v0439780, Lj3g3v0439800,
Lj3g3v0460910, Lj3g3v0461090, Lj3g3v0462000, Lj3g3v0462210, Lj3g3v0462270, Lj3g3v0463500, Lj3g3v0463510, Lj3g3v0463700, Lj3g3v0478030, Lj3g3v0478040, Lj3g3v0478050, Lj3g3v0525170, Lj3g3v0548510, Lj3g3v0549630, Lj3g3v0563900, Lj3g3v0563910, Lj3g3v0565000, Lj3g3v0565020, Lj3g3v0595280, Lj3g3v0599550, Lj3g3v0599560, Lj3g3v0602620, Lj3g3v0602630, Lj3g3v0612690, Lj3g3v0613700,
Lj3g3v0614810, Lj3g3v0614840, Lj3g3v0618110, Lj3g3v0618200, Lj3g3v0618210, Lj3g3v0618220, Lj3g3v0629320, Lj3g3v0630330, Lj3g3v0630340, Lj3g3v0640380, Lj3g3v0662780, Lj3g3v0668940, Lj3g3v0668960, Lj3g3v0669010, Lj3g3v0681290, Lj3g3v0681370, Lj3g3v0681690, Lj3g3v0681810, Lj3g3v0681840, Lj3g3v0697030, Lj3g3v0708190, Lj3g3v0719860, Lj3g3v0719960, Lj3g3v0730280, Lj3g3v0741510,
Lj3g3v0742540, Lj3g3v0742550, Lj3g3v0744730, Lj3g3v0755000, Lj3g3v0755010, Lj3g3v0755020, Lj3g3v0755030, Lj3g3v0755500, Lj3g3v0755670, Lj3g3v0765930, Lj3g3v0766100, Lj3g3v0787240, Lj3g3v0787250, Lj3g3v0797380, Lj3g3v0797410, Lj3g3v0797440, Lj3g3v0807640, Lj3g3v0821100, Lj3g3v0821110, Lj3g3v0821340, Lj3g3v0821470, Lj3g3v0828240, Lj3g3v0893880, Lj3g3v0916980, Lj3g3v0917020,
Lj3g3v0931370, Lj3g3v0937670, Lj3g3v0937770, Lj3g3v0937790, Lj3g3v0937870, Lj3g3v0937980, Lj3g3v0938070, Lj3g3v0938080, Lj3g3v0938090, Lj3g3v0938100, Lj3g3v0938110, Lj3g3v0938190, Lj3g3v0948950, Lj3g3v0950090, Lj3g3v0950610, Lj3g3v0950680, Lj3g3v0950740, Lj3g3v0950750, Lj3g3v0965630, Lj3g3v0965760, Lj3g3v0966260, Lj3g3v0966280, Lj3g3v0966300, Lj3g3v0977770, Lj3g3v1010920,
Lj3g3v1011070, Lj3g3v1011080, Lj3g3v1014360, Lj3g3v1015560, Lj3g3v1036630, Lj3g3v1048910, Lj3g3v1059060, Lj3g3v1059110, Lj3g3v1061480, Lj3g3v1061490, Lj3g3v1061500, Lj3g3v1075090, Lj3g3v1075180, Lj3g3v1101640, Lj3g3v1101700, Lj3g3v1102870, Lj3g3v1112940, Lj3g3v1112950, Lj3g3v1113530, Lj3g3v1114720, Lj3g3v1124770, Lj3g3v1128880, Lj3g3v1128940, Lj3g3v1128980, Lj3g3v1132450,
Lj3g3v1132510, Lj3g3v1132520, Lj3g3v1132590, Lj3g3v1132690, Lj3g3v1133710, Lj3g3v1147070, Lj3g3v1170200, Lj3g3v1182280, Lj3g3v1182340, Lj3g3v1193470, Lj3g3v1236630, Lj3g3v1239920, Lj3g3v1293360, Lj3g3v1294570, Lj3g3v1294660, Lj3g3v1297180, Lj3g3v1297280, Lj3g3v1297290, Lj3g3v1312770, Lj3g3v1313790, Lj3g3v1314870, Lj3g3v1335970, Lj3g3v1340400, Lj3g3v1340410, Lj3g3v1378400

Regulon: Lj1g3v0488960 targets
